A KEGG organism pathway
Organism: Lagenorhynchus albirostris (white-beaked dolphin) (Eukaryotes > Animals > Mammals > Artiodactyla)
Genes are placed on KEGG's reference pathway by orthology. The organism may not use every step.

[Interactions and regulation (reference wiring, genes placed by orthology)]
  C2 activates C3.
  C3 activates C3AR1.
  C3AR1 indirectly activates NFKB1/RELA.
  NFKB1/RELA has lost its interaction with NFKBIA.
  NFKB1/RELA induces expression of TNF, IL1B, IL6, IL12A/IL12B and CXCL8.
  132527456 [C4] activates C3.
  C5 activates C5AR1.
  C5AR1 indirectly activates NFKB1/RELA.
  CD14 activates TLR4.
  TLR4 activates the complex of MYD88 + TIRAP.
  Ethanol activates C1QA/C1QB/C1QC.
  Ethanol indirectly activates IL17A.
  IL17A activates the complex of IL17RA + IL17RC.
  The complex of IL17RA + IL17RC indirectly activates NFKBIA.
  The complex of LY96 + TLR4 activates TICAM1.
  TICAM1 activates the complex of TRAF3 + TRAF6.
  MYD88 activates the complex of IRAK1 + IRAK4.
  The complex of IRAK1 + IRAK4 activates TRAF6.
  TRAF6 activates the complex of MAP3K7 + TAB1 + TAB2.
  The complex of MAP3K7 + TAB1 + TAB2 activates CHUK/IKBKB/IKBKG by phosphorylation.
  CHUK/IKBKB/IKBKG phosphorylates NFKBIA.
  TRAF3 activates the complex of TBK1 + IKBKE.
  The complex of TBK1 + IKBKE activates IRF3 by phosphorylation.
  IRF3 induces expression of 132522930 [IFNA] group (132522930 [IFNA], 132523670 [IFNA], 132523675 [IFNA], 132523677 [IFNA], 132523688 [IFNA]) and IFNB1.
  NFKB1/RELA induces expression of 132519291 [CXCL1_2_3]/132519790 [CXCL1_2_3].
  FASLG activates FAS.
  FAS activates FADD.
  FADD activates CASP8.
  CASP8 activates CASP3.
  TNF activates TNFRSF1A.
  TNFRSF1A activates the complex of FADD + TRADD and the complex of RIPK1 + TRADD.
  TNFRSF1A indirectly activates SREBF1.
  The complex of FADD + TRADD activates CASP8.
  The complex of RIPK1 + TRADD activates the complex of MAP3K7 + TAB3 + TAB2.
  The complex of MAP3K7 + TAB3 + TAB2 activates CHUK/IKBKB/IKBKG by phosphorylation.
  SREBF1 indirectly activates SREBF1.
  SREBF1 induces expression of FASN, ACACA, SCD/SCD5 and LPIN3/LPIN1/LPIN2.
  TRA2B/TRA2A/132508582 [TRA2] activates LPIN3/LPIN1/LPIN2.
  LPIN3/LPIN1/LPIN2 activates the complex of PPARA + PPARGC1A.
  LPIN3/LPIN1/LPIN2 inhibits SREBF1.
  The complex of PPARA + PPARGC1A induces expression of CPT1A, ACADVL, ACADM, ACOX1/ACOX3 and FABP1.
  ADIPOQ activates ADIPOR1/ADIPOR2.
  ADIPOR1/ADIPOR2 indirectly activates Calcium cation.
  Calcium cation activates CAMKK2.
  CAMKK2 activates PRKAA2 group (PRKAA2, PRKAA1, PRKAB1, PRKAB2, PRKAG3, PRKAG2, PRKAG1) by phosphorylation.
  PRKAA2 group activates PPARGC1A and MLYCD by phosphorylation.
  PRKAA2 group inhibits ACACB and ACACA by phosphorylation.
  PRKAA2 group activates NAD+.
  PRKAA2 group indirectly inhibits SREBF1.
  NAD+ activates SIRT1.
  Ethanol indirectly inhibits ADIPOR1/ADIPOR2 and PRKAA2 group.
  Ethanol activates NOX4.
  NOX4 activates Reactive oxygen species.
  Reactive oxygen species inhibits AKT3/AKT2/AKT1.
  Reactive oxygen species activates MAP3K5, MAP2K3/MAP2K6 and MAP3K14.
  MAP3K5 activates MAP2K4/MAP2K7.
  MAP2K4/MAP2K7 activates MAPK8/MAPK9/MAPK10 by phosphorylation.
  AKT3/AKT2/AKT1 activates CTNNB1 by phosphorylation.
  AKT3/AKT2/AKT1 inhibits GSK3B by phosphorylation.
  GSK3B inhibits CTNNB1 by phosphorylation.
  CTNNB1 activates TCF7/TCF7L2/LEF1.
  TCF7/TCF7L2/LEF1 induces expression of CCND1.
  MAP2K3/MAP2K6 activates MAPK13 group (MAPK13, MAPK14, MAPK11, MAPK12).
  MAP3K14 activates CHUK/IKBKB/IKBKG.
  NFKBIA has lost its interaction with RELA/NFKB1.
  Acetaldehyde indirectly inhibits PRKAA2 group.
  Malonyl-CoA inhibits CPT1A/CPT1B/CPT1C.
  Reactive oxygen species indirectly inhibits PRKAA2 group.

[Genes]
  ALDH2 (132503843): aldehyde dehydrogenase (NAD+) [K00128; EC 1.2.1.3]
  ALDH3A2 (132510715): aldehyde dehydrogenase (NAD+) [K00128; EC 1.2.1.3]
  ALDH1B1 (132522839): aldehyde dehydrogenase (NAD+) [K00128; EC 1.2.1.3]
  ALDH9A1 (132511207): aldehyde dehydrogenase family 9 member A1 [K00149; EC 1.2.1.47, 1.2.1.3]
  ACOX1 (132511098): acyl-CoA oxidase [K00232; EC 1.3.3.6]
  ACOX3 (132520058): acyl-CoA oxidase [K00232; EC 1.3.3.6]
  ACADM (132514686): acyl-CoA dehydrogenase [K00249; EC 1.3.8.7]
  SCD (132506760): stearoyl-CoA desaturase (Delta-9 desaturase) [K00507; EC 1.14.19.1]
  SCD5 (132519747): stearoyl-CoA desaturase (Delta-9 desaturase) [K00507; EC 1.14.19.1]
  FASN (132511349): fatty acid synthase, animal type [K00665; EC 2.3.1.85]
  C2 (132527459): complement component 2 [K01332; EC 3.4.21.43]
  MLYCD (132510021): malonyl-CoA decarboxylase [K01578; EC 4.1.1.9]
  ACACB (132532397): acetyl-CoA carboxylase / biotin carboxylase 2 [K01946; EC 6.4.1.2, 6.3.4.14, 2.1.3.15]
  CTNNB1 (132527114): catenin beta 1 [K02105]
  CASP3 (132512779): caspase 3 [K02187; EC 3.4.22.56]
  FADD (132525535): FAS-associated death domain protein [K02373]
  NFKB1 (132519670): nuclear factor NF-kappa-B p105 subunit [K02580]
  TCF7 (132517062): transcription factor 7 [K02620]
  RIPK1 (132527769): receptor-interacting serine/threonine-protein kinase 1 [K02861; EC 2.7.11.1]
  GSK3B (132521175): glycogen synthase kinase 3 beta [K03083; EC 2.7.11.26]
  TNF (132528203): tumor necrosis factor superfamily, member 2 [K03156]
  TNFRSF1A (132530054): tumor necrosis factor receptor superfamily member 1A [K03158]
  TRADD (132510305): tumor necrosis factor receptor type 1-associated DEATH domain protein [K03171]
  TRAF3 (132524243): TNF receptor-associated factor 3 [K03174]
  TRAF6 (132525849): TNF receptor-associated factor 6 [K03175; EC 2.3.2.27]
  C1QA (132516341): complement C1q subcomponent subunit A [K03986]
  C1QB (132516338): complement C1q subcomponent subunit B [K03987]
  C1QC (132516340): complement C1q subcomponent subunit C [K03988]
  132527456: complement component 4 [K03989]
  C3 (132518715): complement component 3 [K03990]
  C5 (132523395): complement component 5 [K03994]
  C3AR1 (132529894): C3a anaphylatoxin chemotactic receptor [K04009]
  C5AR1 (132509466): C5a anaphylatoxin chemotactic receptor 1 [K04010]
  FASLG (132515835): tumor necrosis factor ligand superfamily member 6 [K04389]
  FAS (132507130): tumor necrosis factor receptor superfamily member 6 [K04390]
  CD14 (132517124): monocyte differentiation antigen CD14 [K04391]
  CASP8 (132522173): caspase 8 [K04398; EC 3.4.22.61]
  TAB1 (132529699): TAK1-binding protein 1 [K04403]
  TAB2 (132530646): TAK1-binding protein 2 [K04404]
  MAP3K5 (132530573): mitogen-activated protein kinase kinase kinase 5 [K04426; EC 2.7.11.25]
  MAP3K7 (132530548): mitogen-activated protein kinase kinase kinase 7 [K04427; EC 2.7.11.25]
  MAP2K4 (132511165): mitogen-activated protein kinase kinase 4 [K04430; EC 2.7.12.2]
  MAP2K7 (132517682): mitogen-activated protein kinase kinase 7 [K04431; EC 2.7.12.2]
  MAP2K3 (132512009): mitogen-activated protein kinase kinase 3 [K04432; EC 2.7.12.2]
  MAP2K6 (132511381): mitogen-activated protein kinase kinase 6 [K04433; EC 2.7.12.2]
  MAPK8 (132507378): mitogen-activated protein kinase 8/9/10 (c-Jun N-terminal kinase) [K04440; EC 2.7.11.24]
  MAPK9 (132517357): mitogen-activated protein kinase 8/9/10 (c-Jun N-terminal kinase) [K04440; EC 2.7.11.24]
  MAPK10 (132519247): mitogen-activated protein kinase 8/9/10 (c-Jun N-terminal kinase) [K04440; EC 2.7.11.24]
  MAPK13 (132527277): p38 MAP kinase [K04441; EC 2.7.11.24]
  MAPK14 (132527278): p38 MAP kinase [K04441; EC 2.7.11.24]
  MAPK11 (132528628): p38 MAP kinase [K04441; EC 2.7.11.24]
  MAPK12 (132529799): p38 MAP kinase [K04441; EC 2.7.11.24]
  AKT3 (132508501): RAC serine/threonine-protein kinase [K04456; EC 2.7.11.1]
  AKT2 (132510312): RAC serine/threonine-protein kinase [K04456; EC 2.7.11.1]
  AKT1 (132520052): RAC serine/threonine-protein kinase [K04456; EC 2.7.11.1]
  MAP3K14 (132511838): mitogen-activated protein kinase kinase kinase 14 [K04466; EC 2.7.11.25]
  CHUK (132507048): inhibitor of nuclear factor kappa-B kinase subunit alpha [K04467; EC 2.7.11.10]
  TCF7L2 (132506792): transcription factor 7-like 2 [K04491]
  LEF1 (132519452): lymphoid enhancer-binding factor 1 [K04492]
  CCND1 (132525539): G1/S-specific cyclin-D1 [K04503]
  IL1B (132531226): interleukin 1 beta [K04519]
  MYD88 (132527158): myeloid differentiation primary response protein MyD88 [K04729]
  IRAK1 (132512935): interleukin-1 receptor-associated kinase 1 [K04730; EC 2.7.11.1]
  IRAK4 (132529675): interleukin-1 receptor-associated kinase 4 [K04733; EC 2.7.11.1]
  NFKBIA (132517023): NF-kappa-B inhibitor alpha [K04734]
  RELA (132525632): transcription factor p65 [K04735]
  IL17RA (132528584): interleukin 17 receptor A [K05164]
  IL17RC (132526803): interleukin 17 receptor C [K05166]
  LBP (132506034): lipopolysaccharide-binding protein [K05399]
  LY96 (132507763): lymphocyte antigen 96 [K05400]
  TIRAP (132526428): toll-interleukin 1 receptor (TIR) domain-containing adaptor protein [K05403]
  IL6 (132524295): interleukin 6 [K05405]
  IL12A (132520455): interleukin 12A [K05406]
  TBK1 (132529282): TANK-binding kinase 1 [K05410; EC 2.7.11.10]
  IRF3 (132510032): interferon regulatory factor 3 [K05411]
  132522930: interferon alpha-1-like [K05414]
  132523670: interferon alpha-3-like [K05414]
  132523675: interferon alpha-1-like [K05414]
  132523677: interferon alpha-4-like [K05414]
  132523688: interferon alpha-3-like [K05414]
  IFNB1 (132522916): interferon beta [K05415]
  IL12B (132518551): interleukin 12B [K05425]
  IL17A (132528188): interleukin 17A [K05489]
  132519291: growth-regulated alpha protein-like [K05505]
  132519790: growth-regulated alpha protein [K05505]
  TICAM1 (132517728): toll-like receptor adapter molecule 1 [K05842]
  SREBF1 (132511964): sterol regulatory element-binding transcription factor 1 [K07197]
  PRKAA2 (132514743): 5'-AMP-activated protein kinase, catalytic alpha subunit [K07198; EC 2.7.11.31]
  PRKAA1 (132518866): 5'-AMP-activated protein kinase, catalytic alpha subunit [K07198; EC 2.7.11.31]
  PRKAB1 (132504320): 5'-AMP-activated protein kinase, regulatory beta subunit [K07199]
  PRKAB2 (132514454): 5'-AMP-activated protein kinase, regulatory beta subunit [K07199]
  PRKAG3 (132522089): 5'-AMP-activated protein kinase, regulatory gamma subunit [K07200]
  PRKAG2 (132524442): 5'-AMP-activated protein kinase, regulatory gamma subunit [K07200]
  PRKAG1 (132529613): 5'-AMP-activated protein kinase, regulatory gamma subunit [K07200]
  FOXO1 (132508668): forkhead box protein O1 [K07201]
  PPARGC1A (132519924): alpha peroxisome proliferator-activated receptor gamma coactivator 1-alpha [K07202]
  IKBKB (132512776): inhibitor of nuclear factor kappa-B kinase subunit beta [K07209; EC 2.7.11.10]
  IKBKG (132513395): inhibitor of nuclear factor kappa-B kinase subunit gamma [K07210]
  IKBKE (132509251): inhibitor of nuclear factor kappa-B kinase subunit epsilon [K07211; EC 2.7.11.10]
  PPARA (132529889): peroxisome proliferator-activated receptor alpha [K07294]
  ADIPOQ (132520521): adiponectin [K07296]
  ADIPOR1 (132506907): adiponectin receptor [K07297]
  ADIPOR2 (132528579): adiponectin receptor [K07297]
  CAMKK2 (132532372): calcium/calmodulin-dependent protein kinase kinase 2 [K07359; EC 2.7.11.17]
  132507220: cytochrome P450 family 2 subfamily E1 [K07415; EC 1.14.14.-]
  FABP1 (132531329): fatty acid-binding protein 1, liver [K08750]
  CPT1A (132525547): carnitine O-palmitoyltransferase 1, liver isoform [K08765; EC 2.3.1.21]
  FOXO3 (132530210): forkhead box protein O3 [K09408]
  ACADVL (132511509): very long chain acyl-CoA dehydrogenase [K09479; EC 1.3.8.9]
  CXCL8 (132519295): interleukin 8 [K10030]
  TLR4 (132523403): toll-like receptor 4 [K10160]
  ACACA (132511872): acetyl-CoA carboxylase / biotin carboxylase 1 [K11262; EC 6.4.1.2, 6.3.4.14, 2.1.3.15]
  SIRT1 (132507386): NAD-dependent protein deacetylase sirtuin 1 [K11411; EC 2.3.1.286]
  TAB3 (132513768): TAK1-binding protein 3 [K12793]
  132508582: transformer-2 protein homolog alpha-like [K12897]
  TRA2B (132521062): (RefSeq) transformer-2 protein homolog beta isoform X1 [K12897]
  TRA2A (132524773): (RefSeq) transformer-2 protein homolog alpha isoform X1 [K12897]
  132519656: alcohol dehydrogenase 1/7 [K13951; EC 1.1.1.1]
  ADH7 (132519658): alcohol dehydrogenase 1/7 [K13951; EC 1.1.1.1]
  132519593: alcohol dehydrogenase 4 [K13980; EC 1.1.1.1]
  ALDH7A1 (132517028): aldehyde dehydrogenase family 7 member A1 [K14085; EC 1.2.1.31, 1.2.1.8, 1.2.1.3]
  LPIN3 (132505955): (RefSeq) phosphatidate phosphatase LPIN3 isoform X1 [K15728; EC 3.1.3.4]
  LPIN1 (132531839): (RefSeq) phosphatidate phosphatase LPIN1 isoform X1 [K15728; EC 3.1.3.4]
  LPIN2 (132532205): (RefSeq) phosphatidate phosphatase LPIN2 [K15728; EC 3.1.3.4]
  CPT1B (132529720): carnitine O-palmitoyltransferase 1, muscle isoform [K19523; EC 2.3.1.21]
  CPT1C (132510031): carnitine O-palmitoyltransferase 1, brain isoform [K19524; EC 2.3.1.21]
  NOX4 (132525334): NADPH oxidase 4 [K21423; EC 1.6.3.-]

This pathway is Alcoholic liver disease - Lagenorhynchus albirostris (white-beaked dolphin).
KEGG pathway lalb04936
Class: Human Diseases > Endocrine and metabolic disease
